Alkane degradation in Halopseudomonas phragmitis

Class: Hydrocarbon metabolism. Proteins placed by automatic annotation (unreviewed entries).

Other members. Genes: BVH74_05155 (A0A1V0B2L5)
